Cell division > DNA replication > maturation > ribonuclease H2 complex > subunit B
Spirodela polyrhiza, MapMan bin assignment (MapMan store resource 545)

Identifier: 13.1.4.1.2
Parent bin: Cell division > DNA replication > maturation > ribonuclease H2 complex

Genes assigned to this bin (1):
- spipo20g0027800
